# Starch and sucrose metabolism - Syntrophotalea acetylenivorans
KEGG pathway pef00500
Organism: Syntrophotalea acetylenivorans (Prokaryotes > Bacteria > Thermodesulfobacteriota > Syntrophotalea)
Projected from a reference pathway through KEGG orthologs, so not all of it need apply to this organism.
Class: Metabolism > Carbohydrate metabolism

Glycogen degradation, glycogen => glucose-6P (module M00855, partly present)
Step 1: Starch => D-Glucose 1-phosphate. Starch + Orthophosphate <=> Amylose + D-Glucose 1-phosphate (R02111, EC 2.4.1.1). Catalysed by glycogen phosphorylase: A7E78_03630; 4-alpha-glucanotransferase: A7E78_11605.
Step 2: D-Glucose 1-phosphate <=> D-Glucose 6-phosphate (R08639, EC 5.4.2.2). Catalysed by phosphoglucomutase: A7E78_11720.

Further reactions
ADP-glucose => Amylose. ADP-glucose + Amylose <=> ADP + Amylose (R02421, EC 2.4.1.21). Catalysed by starch synthase: A7E78_12445.
D-Glucose => D-Glucose 6-phosphate. ATP + D-Glucose <=> ADP + D-Glucose 6-phosphate (R00299, EC 2.7.1.2). Catalysed by glucokinase: A7E78_03375.
D-Glucose + ADP-glucose => alpha,alpha-Trehalose. ADP-glucose + D-Glucose <=> alpha,alpha-Trehalose + ADP (R08946, EC 2.4.1.245). Catalysed by trehalose synthase: A7E78_09185.
D-Glucose + UDP-glucose => alpha,alpha-Trehalose. UDP-glucose + D-Glucose <=> alpha,alpha-Trehalose + UDP (R11306, EC 2.4.1.245). Catalysed by trehalose synthase: A7E78_09185.
D-Glucose 6-phosphate <=> D-Fructose 6-phosphate (R00771, EC 5.3.1.9). Catalysed by glucose-6-phosphate isomerase: A7E78_12680.
UDP-glucose + D-Glucose 6-phosphate => alpha,alpha'-Trehalose 6-phosphate. UDP-glucose + alpha-D-Glucose 6-phosphate <=> UDP + alpha,alpha'-Trehalose 6-phosphate (R02737, EC 2.4.1.15). Catalysed by trehalose 6-phosphate synthase/phosphatase: A7E78_09180.
alpha,alpha'-Trehalose 6-phosphate => alpha,alpha-Trehalose. alpha,alpha'-Trehalose 6-phosphate + H2O <=> alpha,alpha-Trehalose + Orthophosphate (R02778, EC 3.1.3.12). Catalysed by trehalose 6-phosphate phosphatase: A7E78_14265; trehalose 6-phosphate synthase/phosphatase: A7E78_09180.
Maltose => D-Glucose + Amylose. Amylose + n D-Glucose <=> n Maltose (R05196, EC 2.4.1.25). Catalysed by 4-alpha-glucanotransferase: A7E78_11605.
